A KEGG organism pathway
Organism: Parerythrobacter aurantius (Prokaryotes > Bacteria > Alphaproteobacteria > Parerythrobacter)
Projected from a reference pathway through KEGG orthologs, so not all of it need apply to this organism.
Only part of this genome's gene assignments is listed here.

Reactions
- CDP-diacylglycerol => Phosphatidylglycerophosphate. CDP-diacylglycerol + sn-Glycerol 3-phosphate <=> CMP + Phosphatidylglycerophosphate (R01801, EC 2.7.8.5). Catalysed by CDP-diacylglycerol---glycerol-3-phosphate 3-phosphatidyltransferase: pgsA (WAB17_13850).

Name of this pathway: Glycerophospholipid metabolism - Parerythrobacter aurantius
KEGG pathway paui00564
Class: Metabolism > Lipid metabolism
